GDP-L-fucose biosynthesis I (from GDP-D-mannose)

Organism: Arachis duranensis
Source: Plant Reactome R-ADU-1119620

Inferred computationally, by protein orthology, from the curated rice pathway; names of forms and residue numbers follow that pathway's proteins.

Part of: Carbohydrate metabolism

Steps in order:

Reaction 1: GDP-mannose 4,6-dehydratase
Inputs: GDP-Man [cytosol]
Outputs: H2O [cytosol] + GDP-4-dehydro-6-deoxy-D-mannose [cytoplasm]
Catalyst: GDP-mannose 4,6-dehydratase [Golgi membrane], GDP-mannose 4,6-dehydratase activity (EC 4.2.1.47)
Where:
  GDP-Man = GDP-alpha-D-mannose(2-)
  GDP-4-dehydro-6-deoxy-D-mannose = GDP-4-dehydro-6-deoxy-alpha-D-mannose
  GDP-mannose 4,6-dehydratase = any of Homologues of UDP-glucuronate 4-epimerase (LOC_OS09G32670.1), Homologues of NAD dependent epimerase/dehydratase family domain containing protein (LOC_OS04G52730.1), Homologues of NAD dependent epimerase/dehydratase family domain containing protein (LOC_OS03G16980.1), Homologues of UEL-1, Aradu.V1L1H
  Homologues of UDP-glucuronate 4-epimerase (LOC_OS09G32670.1) = any of Aradu.UJ5WJ, Aradu.AR3UR, Aradu.7W9JR
  Homologues of NAD dependent epimerase/dehydratase family domain containing protein (LOC_OS04G52730.1) = any of Aradu.XM24L, Aradu.M20VL
  Homologues of NAD dependent epimerase/dehydratase family domain containing protein (LOC_OS03G16980.1) = any of Aradu.BAA8F, Aradu.X23MZ, Aradu.W3UAF, Aradu.G5902
  Homologues of UEL-1 = any of Aradu.XM24L, Aradu.M20VL
Leads to: step 2

Reaction 2: GDP-L-fucose synthase
Inputs: NADPH [cytosol] + GDP-4-dehydro-6-deoxy-D-mannose [cytoplasm]
Outputs: NADP+ [cytosol] + GDP-Fuc [cytosol]
Catalyst: Aradu.HA8V3 [cytosol], GDP-L-fucose synthase activity (EC 1.1.1.271)
Where:
  GDP-Fuc = GDP-L-fucose

Participating genes (11): Aradu.7W9JR, Aradu.AR3UR, Aradu.BAA8F, Aradu.G5902, Aradu.HA8V3, Aradu.M20VL, Aradu.UJ5WJ, Aradu.V1L1H, Aradu.W3UAF, Aradu.X23MZ, Aradu.XM24L